Organism: Ferrimonas marina. Proteins placed by automatic annotation (unreviewed entries).

Sub-pathway: ADP-L-glycero-beta-D-manno-heptose from D-glycero-beta-D-manno-heptose 7-phosphate
Step 3 of 4: D-glycero-beta-D-manno-heptose 1-phosphate adenylyltransferase (EC 2.7.7.70); D-glycero-beta-D-manno-heptose-7-phosphate kinase (EC 2.7.1.167). Genes: hldE (SAMN02745129_3136, A0A1M5X140)
  D-glycero-beta-D-manno-heptose 1-phosphate + ATP + H(+) = ADP-D-glycero-beta-D-manno-heptose + diphosphate [RHEA:27465]
  D-glycero-beta-D-manno-heptose 7-phosphate + ATP = D-glycero-beta-D-manno-heptose 1,7-bisphosphate + ADP + H(+) [RHEA:27473]
Step 4 of 4: ADP-glyceromanno-heptose 6-epimerase (EC 5.1.3.20). Genes: hldD (SAMN02745129_2739, A0A1M5VEJ3)
  ADP-D-glycero-beta-D-manno-heptose = ADP-L-glycero-beta-D-manno-heptose [RHEA:17577]

Pathway: ADP-L-glycero-beta-D-manno-heptose biosynthesis (nucleotide-sugar biosynthesis) in Ferrimonas marina.
